Protein lipoylation via endogenous pathway in Baia soyae

Class: Protein modification. Proteins placed by automatic annotation (unreviewed entries).

Sub-pathway: protein N(6)-(lipoyl)lysine from octanoyl-[acyl-carrier-protein]
Step 1 of 2: lipoyl(octanoyl) transferase (EC 2.3.1.181). Genes: lipB (EDD57_101148, A0A4R2S014)
  octanoyl-[ACP] + L-lysyl-[protein] = N(6)-octanoyl-L-lysyl-[protein] + holo-[ACP] + H(+) [RHEA:17665]
